Organism: Xenorhabdus nematophila ATCC 19061. Proteins placed by automatic annotation (unreviewed entries).

Member: chorismate lyase (EC 4.1.3.40). Genes: ubiC (XNC1_3939, D3VBX8)
  chorismate = 4-hydroxybenzoate + pyruvate [RHEA:16505]
Member: 4-hydroxybenzoate polyprenyltransferase (EC 2.5.1.39). Genes: ubiA (XNC1_3938, D3VBX7)
  all-trans-octaprenyl diphosphate + 4-hydroxybenzoate = 4-hydroxy-3-(all-trans-octaprenyl)benzoate + diphosphate [RHEA:27782]
Member: 2-methoxy-6-polyprenyl-1,4-benzoquinol methylase (EC 2.1.1.201); demethylmenaquinone methyltransferase (EC 2.1.1.163). Genes: ubiE (XNC1_3886, D3VBS5)
  a 2-methoxy-6-(all-trans-polyprenyl)benzene-1,4-diol + S-adenosyl-L-methionine = a 5-methoxy-2-methyl-3-(all-trans-polyprenyl)benzene-1,4-diol + S-adenosyl-L-homocysteine + H(+) [RHEA:28286]
  a 2-demethylmenaquinol + S-adenosyl-L-methionine = a menaquinol + S-adenosyl-L-homocysteine + H(+) [RHEA:42640]
Member: 4-hydroxy-3-polyprenylbenzoate decarboxylase (EC 4.1.1.98). Genes: ubiD (XNC1_3878, D3VBR7)
  a 4-hydroxy-3-(all-trans-polyprenyl)benzoate + H(+) = a 2-(all-trans-polyprenyl)phenol + CO2 [RHEA:41680]
Member: 3-demethylubiquinol 3-O-methyltransferase (EC 2.1.1.64); 2-polyprenyl-6-hydroxyphenol methylase (EC 2.1.1.222). Genes: ubiG (XNC1_2856, D3VJ53)
  a 3-demethylubiquinol + S-adenosyl-L-methionine = a ubiquinol + S-adenosyl-L-homocysteine + H(+) [RHEA:44380]
  a 3-(all-trans-polyprenyl)benzene-1,2-diol + S-adenosyl-L-methionine = a 2-methoxy-6-(all-trans-polyprenyl)phenol + S-adenosyl-L-homocysteine + H(+) [RHEA:31411]
Other members. Genes: ubiH (XNC1_1106, D3V8X9), visC (XNC1_1107, D3V8Y0), ubiF (XNC1_1348, D3VAH7), ubiB (XNC1_3884, D3VBS3), ubiJ (XNC1_3885, D3VBS4), ubiK (XNC1_4083, D3VCS3)

Pathway: ubiquinone biosynthesis (cofactor biosynthesis) in Xenorhabdus nematophila ATCC 19061.
